One subsystem of Path2Models BMID000000141097, a genome-scale metabolic model of Haloarcula marismortui (strain ATCC 43049 / DSM 3752 / JCM 8966 / VKM B-1809): 2 reactions and 21 genes.
The model assigns no subsystems; reactions are grouped by the KEGG pathway of their KEGG reaction, so a group may be only a fragment of its pathway. Arrows are two-way because the pipeline did not curate directions.

1. dTDPglucose 4,6-hydro-lyase, EC 4.2.1.46
   H2O + dTDP-4-dehydro-6-deoxy-alpha-D-glucose <-> dTDP-alpha-D-glucose  (intracellular)
   Genes: RR_RS08480 or RR_RS08485 or RR_RS11005 or RR_RS13690 or MetaCyc_GJDH_902_MONOMER or MetaCyc_GJDH_903_MONOMER or MetaCyc_GJDH_1428_MONOMER or MetaCyc_GJDH_1964_MONOMER

2. dTTP:alpha-D-glucose-1-phosphate thymidylyltransferase, EC 2.7.7.24, 2.7.7.33
   H(+) + diphosphate(3-) + dTDP-alpha-D-glucose <-> H(+) + dTTP(3-) + alpha-D-glucose 1-phosphate(2-)  (intracellular)
   Genes: aglF or RR_RS06805 or RR_RS12720 or RR_RS14465 or glmU or aglF or MetaCyc_GJDH_3388_MONOMER or MetaCyc_GJDH_971_MONOMER or MetaCyc_GJDH_1441_MONOMER or MetaCyc_GJDH_1771_MONOMER or MetaCyc_GJDH_2115_MONOMER or MetaCyc_GJDH_2903_MONOMER or MetaCyc_GJDH_563_MONOMER or MetaCyc_GJDH_2906_MONOMER

Genes: RR_RS08480, RR_RS08485, RR_RS11005, RR_RS13690, MetaCyc_GJDH_902_MONOMER, MetaCyc_GJDH_903_MONOMER, MetaCyc_GJDH_1428_MONOMER, MetaCyc_GJDH_1964_MONOMER, aglF, RR_RS06805, RR_RS12720, RR_RS14465, glmU, MetaCyc_GJDH_3388_MONOMER, MetaCyc_GJDH_971_MONOMER, MetaCyc_GJDH_1441_MONOMER, MetaCyc_GJDH_1771_MONOMER, MetaCyc_GJDH_2115_MONOMER, MetaCyc_GJDH_2903_MONOMER, MetaCyc_GJDH_563_MONOMER, MetaCyc_GJDH_2906_MONOMER

Subsystem: Polyketide sugar unit biosynthesis